EMBL GEMs Paenibacillus ginsengihumi DSM 21568: Cell Envelope Biosynthesis
Organism: Paenibacillus ginsengihumi DSM 21568
102 reactions and 49 genes.
The model file names no subsystems; reactions are grouped by the subsystem or pathway that their identifiers have in BiGG, VMH, KEGG or MetaCyc, so a group may be only a fragment of its pathway.

1. 3-oxoacyl-[acyl-carrier-protein] reductase (n-C4:0), EC 1.1.1.100
   Acetoacetyl-ACP + H+ + NADPH ⇌ (3R)-3-Hydroxyacyl-[acyl-carrier protein] + NADP+  (cytosol)
   Genes: WP_019532601.1 or WP_019533615.1 or WP_019535016.1 or WP_019535068.1 or WP_019537283.1

2. 3-hydroxyacyl-[acyl-carrier-protein] dehydratase (n-C4:0), EC 4.2.1.58
   (3R)-3-Hydroxyacyl-[acyl-carrier protein] → But-2-enoyl-[acyl-carrier protein] + H2O  (cytosol)

3. Enoyl-[acyl-carrier-protein] reductase (NADH) (n-C4:0), EC 2.3.1.-
   But-2-enoyl-[acyl-carrier protein] + H+ + NADH → Butyryl-ACP (n-C4:0ACP) + NAD+  (cytosol)

4. 3-oxoacyl-[acyl-carrier-protein] synthase (n-C6:0), EC 2.3.1.86
   Butyryl-ACP (n-C4:0ACP) + H+ + Malonyl-[acyl-carrier protein] → 3-Oxohexanoyl-[acyl-carrier protein] + Acyl carrier protein + CO2  (cytosol)
   Genes: WP_026326402.1 or WP_026326403.1

5. 3-oxoacyl-[acyl-carrier-protein] reductase (n-C6:0), EC 2.3.1.86
   3-Oxohexanoyl-[acyl-carrier protein] + H+ + NADPH ⇌ (R)-3-Hydroxyhexanoyl-[acyl-carrier protein] + NADP+  (cytosol)
   Genes: WP_019532601.1 or WP_019533615.1 or WP_019535016.1 or WP_019535068.1 or WP_019537283.1

6. 3-hydroxyacyl-[acyl-carrier-protein] dehydratase (n-C6:0), EC 4.2.1.59
   (R)-3-Hydroxyhexanoyl-[acyl-carrier protein] → H2O + Trans-Hex-2-enoyl-[acyl-carrier protein]  (cytosol)

7. Enoyl-[acyl-carrier-protein] reductase (NADH) (n-C6:0), EC 2.3.1.-
   H+ + NADH + Trans-Hex-2-enoyl-[acyl-carrier protein] → Hexanoyl-ACP (n-C6:0ACP) + NAD+  (cytosol)

8. 3-oxoacyl-[acyl-carrier-protein] synthase (n-C8:0), EC 2.3.1.86
   H+ + Hexanoyl-ACP (n-C6:0ACP) + Malonyl-[acyl-carrier protein] → 3-Oxooctanoyl-[acyl-carrier protein] + Acyl carrier protein + CO2  (cytosol)
   Genes: WP_026326402.1 or WP_026326403.1

9. 3-oxoacyl-[acyl-carrier-protein] reductase (n-C8:0), EC 2.3.1.86
   3-Oxooctanoyl-[acyl-carrier protein] + H+ + NADPH ⇌ (R)-3-Hydroxyoctanoyl-[acyl-carrier protein] + NADP+  (cytosol)
   Genes: WP_019532601.1 or WP_019533615.1 or WP_019535016.1 or WP_019535068.1 or WP_019537283.1

10. 3-hydroxyacyl-[acyl-carrier-protein] dehydratase (n-C8:0), EC 4.2.1.59
   (R)-3-Hydroxyoctanoyl-[acyl-carrier protein] → H2O + Trans-Oct-2-enoyl-[acyl-carrier protein]  (cytosol)

11. Enoyl-[acyl-carrier-protein] reductase (NADH) (n-C8:0), EC 2.3.1.-
   H+ + NADH + Trans-Oct-2-enoyl-[acyl-carrier protein] → NAD+ + Octanoyl-ACP (n-C8:0ACP)  (cytosol)

12. 3-oxoacyl-[acyl-carrier-protein] synthase (n-C10:0), EC 2.3.1.86
   H+ + Malonyl-[acyl-carrier protein] + Octanoyl-ACP (n-C8:0ACP) → 3-Oxodecanoyl-[acyl-carrier protein] + Acyl carrier protein + CO2  (cytosol)
   Genes: WP_026326402.1 or WP_026326403.1

13. 3-oxoacyl-[acyl-carrier-protein] reductase (n-C10:0), EC 2.3.1.86
   3-Oxodecanoyl-[acyl-carrier protein] + H+ + NADPH ⇌ (R)-3-Hydroxydecanoyl-[acyl-carrier protein] + NADP+  (cytosol)
   Genes: WP_019532601.1 or WP_019533615.1 or WP_019535016.1 or WP_019535068.1 or WP_019537283.1

14. 3-hydroxyacyl-[acyl-carrier-protein] dehydratase (n-C10:0), EC 4.2.1.59
   (R)-3-Hydroxydecanoyl-[acyl-carrier protein] → H2O + Trans-Dec-2-enoyl-[acyl-carrier protein]  (cytosol)

15. Trans-2-decenoyl-ACP isomerase
   Trans-Dec-2-enoyl-[acyl-carrier protein] ⇌ Cis-dec-3-enoyl-[acyl-carrier protein] (n-C10:1)  (cytosol)

16. 3-oxoacyl-[acyl-carrier-protein] synthase (n-C12:1), EC 2.3.1.41
   Cis-dec-3-enoyl-[acyl-carrier protein] (n-C10:1) + H+ + Malonyl-[acyl-carrier protein] → 3-oxo-cis-dodec-5-enoyl-[acyl-carrier protein] + Acyl carrier protein + CO2  (cytosol)
   Genes: WP_026326402.1 or WP_026326403.1

17. 3-oxoacyl-[acyl-carrier-protein] reductase (n-C12:1), EC 1.1.1.100
   3-oxo-cis-dodec-5-enoyl-[acyl-carrier protein] + H+ + NADPH → (R)-3-hydroxy-cis-dodec-5-enoyl-[acyl-carrier protein] + NADP+  (cytosol)
   Genes: WP_019532601.1 or WP_019533615.1 or WP_019535016.1 or WP_019535068.1 or WP_019537283.1

18. 3-hydroxyacyl-[acyl-carrier-protein] dehydratase (n-C12:1), EC 4.2.1.61
   (R)-3-hydroxy-cis-dodec-5-enoyl-[acyl-carrier protein] → H2O + Trans-3-cis-5-dodecenoyl-[acyl-carrier protein]  (cytosol)

19. Enoyl-[acyl-carrier-protein] reductase (NADH) (n-C12:1), EC 1.3.1.9
   H+ + NADH + Trans-3-cis-5-dodecenoyl-[acyl-carrier protein] → Cis-dodec-5-enoyl-[acyl-carrier protein] (n-C12:1) + NAD+  (cytosol)

20. 3-oxoacyl-[acyl-carrier-protein] synthase (n-C14:1), EC 2.3.1.41
   Cis-dodec-5-enoyl-[acyl-carrier protein] (n-C12:1) + H+ + Malonyl-[acyl-carrier protein] → 3-oxo-cis-myristol-7-eoyl-[acyl-carrier protein] + Acyl carrier protein + CO2  (cytosol)
   Genes: WP_026326402.1 or WP_026326403.1

21. 3-oxoacyl-[acyl-carrier-protein] reductase (n-C14:1), EC 1.1.1.100
   3-oxo-cis-myristol-7-eoyl-[acyl-carrier protein] + H+ + NADPH → (R)-3-hydroxy-cis-myristol-7-eoyl-[acyl-carrier protein] + NADP+  (cytosol)
   Genes: WP_019532601.1 or WP_019533615.1 or WP_019535016.1 or WP_019535068.1 or WP_019537283.1

22. 3-hydroxyacyl-[acyl-carrier-protein] dehydratase (n-C14:1), EC 4.2.1.61
   (R)-3-hydroxy-cis-myristol-7-eoyl-[acyl-carrier protein] → H2O + Trans-3-cis-7-myristoleoyl-[acyl-carrier protein]  (cytosol)

23. Enoyl-[acyl-carrier-protein] reductase (NADH) (n-C14:1), EC 1.3.1.9
   H+ + NADH + Trans-3-cis-7-myristoleoyl-[acyl-carrier protein] → NAD+ + Cis-tetradec-7-enoyl-[acyl-carrier protein] (n-C14:1)  (cytosol)

24. 3-oxoacyl-[acyl-carrier-protein] synthase (n-C16:1), EC 2.3.1.41
   H+ + Malonyl-[acyl-carrier protein] + Cis-tetradec-7-enoyl-[acyl-carrier protein] (n-C14:1) → 3-oxo-cis-palm-9-eoyl-[acyl-carrier protein] + Acyl carrier protein + CO2  (cytosol)
   Genes: WP_026326402.1 or WP_026326403.1

25. 3-oxoacyl-[acyl-carrier-protein] reductase (n-C16:1), EC 1.1.1.100
   3-oxo-cis-palm-9-eoyl-[acyl-carrier protein] + H+ + NADPH → (R)-3-hydroxy-cis-palm-9-eoyl-[acyl-carrier protein] + NADP+  (cytosol)
   Genes: WP_019532601.1 or WP_019533615.1 or WP_019535016.1 or WP_019535068.1 or WP_019537283.1

26. 3-hydroxyacyl-[acyl-carrier-protein] dehydratase (n-C16:1), EC 4.2.1.61
   (R)-3-hydroxy-cis-palm-9-eoyl-[acyl-carrier protein] → H2O + Trans-3-cis-9-palmitoleoyl-[acyl-carrier protein]  (cytosol)

27. Enoyl-[acyl-carrier-protein] reductase (NADH) (n-C16:1), EC 1.3.1.9
   H+ + NADH + Trans-3-cis-9-palmitoleoyl-[acyl-carrier protein] → Cis-hexadec-9-enoyl-[acyl-carrier protein] (n-C16:1) + NAD+  (cytosol)

28. 3-oxoacyl-[acyl-carrier-protein] synthase (n-C18:1), EC 2.3.1.179
   H+ + Cis-hexadec-9-enoyl-[acyl-carrier protein] (n-C16:1) + Malonyl-[acyl-carrier protein] → 3-oxo-cis-vacc-11-enoyl-[acyl-carrier protein] + Acyl carrier protein + CO2  (cytosol)
   Genes: WP_026326402.1 or WP_026326403.1

29. 3-oxoacyl-[acyl-carrier-protein] reductase (n-C18:1), EC 1.1.1.100
   3-oxo-cis-vacc-11-enoyl-[acyl-carrier protein] + H+ + NADPH → (R)-3-hydroxy-cis-vacc-11-enoyl-[acyl-carrier protein] + NADP+  (cytosol)
   Genes: WP_019532601.1 or WP_019533615.1 or WP_019535016.1 or WP_019535068.1 or WP_019537283.1

30. 3-hydroxyacyl-[acyl-carrier-protein] dehydratase (n-C18:1), EC 4.2.1.61
   (R)-3-hydroxy-cis-vacc-11-enoyl-[acyl-carrier protein] → H2O + Trans-3-cis-11-vacceoyl-[acyl-carrier protein]  (cytosol)

31. Enoyl-[acyl-carrier-protein] reductase (NADH) (n-C18:1), EC 1.3.1.9
   H+ + NADH + Trans-3-cis-11-vacceoyl-[acyl-carrier protein] → NAD+ + Cis-octadec-11-enoyl-[acyl-carrier protein] (n-C18:1)  (cytosol)

32. Acyl-[acyl-carrier-protein] synthetase (n-C14:0), EC 6.2.1.20
   Acyl carrier protein + ATP + Tetradecanoate (n-C14:0) → AMP + Myristoyl-ACP (n-C14:0ACP) + Diphosphate  (cytosol)

33. 3-oxoacyl-[acyl-carrier-protein] synthase (n-C16:0), EC 2.3.1.86
   H+ + Malonyl-[acyl-carrier protein] + Myristoyl-ACP (n-C14:0ACP) → 3-Oxohexadecanoyl-[acyl-carrier protein] + Acyl carrier protein + CO2  (cytosol)
   Genes: WP_026326402.1 or WP_026326403.1

34. 3-oxoacyl-[acyl-carrier-protein] reductase (n-C16:0), EC 2.3.1.86
   3-Oxohexadecanoyl-[acyl-carrier protein] + H+ + NADPH ⇌ R-3-hydroxypalmitoyl-[acyl-carrier protein] + NADP+  (cytosol)
   Genes: WP_019532601.1 or WP_019533615.1 or WP_019535016.1 or WP_019535068.1 or WP_019537283.1

35. 3-hydroxyacyl-[acyl-carrier-protein] dehydratase (n-C16:0), EC 4.2.1.59
   R-3-hydroxypalmitoyl-[acyl-carrier protein] → H2O + Trans-Hexadec-2-enoyl-[acyl-carrier protein]  (cytosol)

36. Enoyl-[acyl-carrier-protein] reductase (NADH) (n-C16:0), EC 1.3.1.9
   H+ + NADH + Trans-Hexadec-2-enoyl-[acyl-carrier protein] → NAD+ + Palmitoyl-ACP (n-C16:0ACP)  (cytosol)

37. 3-oxoacyl-[acyl-carrier-protein] synthase (n-C18:0), EC 2.3.1.41
   H+ + Malonyl-[acyl-carrier protein] + Palmitoyl-ACP (n-C16:0ACP) → 3-Oxooctadecanoyl-[acyl-carrier protein] + Acyl carrier protein + CO2  (cytosol)
   Genes: WP_026326402.1 or WP_026326403.1

38. 3-oxoacyl-[acyl-carrier-protein] reductase (n-C18:0), EC 1.1.1.100
   3-Oxooctadecanoyl-[acyl-carrier protein] + H+ + NADPH ⇌ (R)-3-Hydroxyoctadecanoyl-[acyl-carrier protein] + NADP+  (cytosol)
   Genes: WP_019532601.1 or WP_019533615.1 or WP_019535016.1 or WP_019535068.1 or WP_019537283.1

39. 3-hydroxyacyl-[acyl-carrier-protein] dehydratase (n-C18:0), EC 4.2.1.61
   (R)-3-Hydroxyoctadecanoyl-[acyl-carrier protein] → H2O + Trans-octadec-2-enoyl-[acyl-carrier protein]  (cytosol)

40. Enoyl-[acyl-carrier-protein] reductase (NADH) (n-C18:0), EC 1.3.1.9
   H+ + NADH + Trans-octadec-2-enoyl-[acyl-carrier protein] → NAD+ + Octadecanoyl-ACP (n-C18:0ACP)  (cytosol)

41. Acyl-[acyl-carrier-protein] synthetase  (n-C14:1), EC 6.2.1.20
   Acyl carrier protein + ATP + Tetradecenoate (n-C14:1) → AMP + Diphosphate + Cis-tetradec-7-enoyl-[acyl-carrier protein] (n-C14:1)  (cytosol)

42. Acyl-[acyl-carrier-protein] synthetase  (n-C16:1)
   Acyl carrier protein + ATP + Hexadecenoate (n-C16:1) → AMP + Cis-hexadec-9-enoyl-[acyl-carrier protein] (n-C16:1) + Diphosphate  (cytosol)

43. Acyl-[acyl-carrier-protein] synthetase  (n-C18:1)
   Acyl carrier protein + ATP + Octadecenoate (n-C18:1) → AMP + Cis-octadec-11-enoyl-[acyl-carrier protein] (n-C18:1) + Diphosphate  (cytosol)

44. Acyl-[acyl-carrier-protein] synthetase  (n-C18:0), EC 6.2.1.20
   Acyl carrier protein + ATP + Octadecanoate (n-C18:0) → AMP + Octadecanoyl-ACP (n-C18:0ACP) + Diphosphate  (cytosol)

45. Acyl-[acyl-carrier-protein] synthetase  (n-C12:0), EC 6.2.1.
   Acyl carrier protein + ATP + Dodecanoate (n-C12:0) → AMP + Dodecanoyl-ACP (n-C12:0ACP) + Diphosphate  (cytosol)

46. 3-oxoacyl-[acyl-carrier-protein] synthase (n-C14:0), EC 2.3.1.86
   Dodecanoyl-ACP (n-C12:0ACP) + H+ + Malonyl-[acyl-carrier protein] → 3-Oxotetradecanoyl-[acyl-carrier protein] + Acyl carrier protein + CO2  (cytosol)
   Genes: WP_026326402.1 or WP_026326403.1

47. 3-oxoacyl-[acyl-carrier-protein] reductase (n-C14:0), EC 2.3.1.86
   3-Oxotetradecanoyl-[acyl-carrier protein] + H+ + NADPH ⇌ (R)-3-Hydroxytetradecanoyl-[acyl-carrier protein] + NADP+  (cytosol)
   Genes: WP_019532601.1 or WP_019533615.1 or WP_019535016.1 or WP_019535068.1 or WP_019537283.1

48. 3-hydroxyacyl-[acyl-carrier-protein] dehydratase (n-C14:0), EC 4.2.1.59
   (R)-3-Hydroxytetradecanoyl-[acyl-carrier protein] → H2O + Trans-Tetradec-2-enoyl-[acyl-carrier protein]  (cytosol)

49. Enoyl-[acyl-carrier-protein] reductase (NADPH) (n-C14:0), EC 2.3.1.86
   H+ + NADPH + Trans-Tetradec-2-enoyl-[acyl-carrier protein] → Myristoyl-ACP (n-C14:0ACP) + NADP+  (cytosol)

50. Acyl-[acyl-carrier-protein] synthetase  (n-C8:0), EC 6.2.1.
   Acyl carrier protein + ATP + Octanoate (n-C8:0) → AMP + Octanoyl-ACP (n-C8:0ACP) + Diphosphate  (cytosol)

51. Fatty-acyl-ACP hydrolase, EC 3.1.2.21
   H2O + Octanoyl-ACP (n-C8:0ACP) → Acyl carrier protein + H+ + Octanoate (n-C8:0)  (cytosol)

52. 3-oxoacyl-[acyl-carrier-protein] synthase (n-C12:0), EC 2.3.1.86
   Decanoyl-ACP (n-C10:0ACP) + H+ + Malonyl-[acyl-carrier protein] → 3-Oxododecanoyl-[acyl-carrier protein] + Acyl carrier protein + CO2  (cytosol)
   Genes: WP_026326402.1 or WP_026326403.1

53. 3-oxoacyl-[acyl-carrier-protein] reductase (n-C12:0), EC 2.3.1.86
   3-Oxododecanoyl-[acyl-carrier protein] + H+ + NADPH ⇌ (R)-3-Hydroxydodecanoyl-[acyl-carrier protein] + NADP+  (cytosol)
   Genes: WP_019532601.1 or WP_019533615.1 or WP_019535016.1 or WP_019535068.1 or WP_019537283.1

54. 3-hydroxyacyl-[acyl-carrier-protein] dehydratase (n-C12:0), EC 4.2.1.59
   (R)-3-Hydroxydodecanoyl-[acyl-carrier protein] → H2O + Trans-Dodec-2-enoyl-[acyl-carrier protein]  (cytosol)

55. Enoyl-[acyl-carrier-protein] reductase (NADH) (n-C12:0), EC 2.3.1.-
   H+ + NADH + Trans-Dodec-2-enoyl-[acyl-carrier protein] → Dodecanoyl-ACP (n-C12:0ACP) + NAD+  (cytosol)

56. D-alanine-D-alanine ligase (reversible), EC 6.3.2.4
   2 D-Alanine + ATP ⇌ ADP + D-Alanyl-D-alanine + H+ + Phosphate  (cytosol)
   Genes: WP_019537038.1

57. UDP-N-acetylmuramoyl-L-alanyl-D-glutamyl-meso-2,6-diaminopimeloyl-D-alanyl-D-alanine synthetase, EC 6.3.2.10
   D-Alanyl-D-alanine + ATP + UDP-N-acetylmuramoyl-L-alanyl-D-gamma-glutamyl-meso-2,6-diaminopimelate → ADP + H+ + Phosphate + UDP-N-acetylmuramoyl-L-alanyl-D-glutamyl-meso-2,6-diaminopimeloyl-D-alanyl-D-alanine  (cytosol)
   Genes: WP_019533070.1

58. Phospho-N-acetylmuramoyl-pentapeptide-transferase (meso-2,6-diaminopimelate), EC 2.7.8.13
   Undecaprenyl phosphate + UDP-N-acetylmuramoyl-L-alanyl-D-glutamyl-meso-2,6-diaminopimeloyl-D-alanyl-D-alanine → Undecaprenyl-diphospho-N-acetylmuramoyl-L-alanyl-D-glutamyl-meso-2,6-diaminopimeloyl-D-alanyl-D-alanine + UMP  (cytosol)
   Genes: WP_026326330.1

59. UDP-N-acetylglucosamine-N-acetylmuramyl-(pentapeptide)pyrophosphoryl-undecaprenol N-acetylglucosamine transferase, EC 2.4.1.227
   UDP-N-acetyl-D-glucosamine + Undecaprenyl-diphospho-N-acetylmuramoyl-L-alanyl-D-glutamyl-meso-2,6-diaminopimeloyl-D-alanyl-D-alanine → H+ + Undecaprenyl-diphospho-N-acetylmuramoyl-(N-acetylglucosamine)-L-ala-D-glu-meso-2,6-diaminopimeloyl-D-ala-D-ala + UDP  (cytosol)
   Genes: WP_019533074.1 or WP_019536282.1

60. PBP substrate translocator
   Undecaprenyl-diphospho-N-acetylmuramoyl-(N-acetylglucosamine)-L-ala-D-glu-meso-2,6-diaminopimeloyl-D-ala-D-ala [cytosol] ⇌ Undecaprenyl-diphospho-N-acetylmuramoyl-(N-acetylglucosamine)-L-ala-D-glu-meso-2,6-diaminopimeloyl-D-ala-D-ala [extracellular space]

61. Murein polymerizing transglycosylase 2 (three linked units)
   Two linked disacharide pentapeptide murein units (uncrosslinked, middle of chain) + Undecaprenyl-diphospho-N-acetylmuramoyl-(N-acetylglucosamine)-L-ala-D-glu-meso-2,6-diaminopimeloyl-D-ala-D-ala → H+ + Three linked disacharide pentapeptide murein units (uncrosslinked, middle of chain) + Undecaprenyl diphosphate  (extracellular space)
   Genes: WP_019536897.1

62. Murein crosslinking transpeptidase 1A:(A2pm->D-ala) (periplasm)
   Three linked disacharide pentapeptide murein units (uncrosslinked, middle of chain) → 2 D-Alanine + Three disacharide linked murein units (pentapeptide crosslinked tetrapeptide (A2pm->D-ala) tetrapeptide corsslinked tetrapeptide (A2pm->D-ala)) (middle of chain)  (extracellular space)
   Genes: WP_019536897.1

63. Murein D,D-carboxypeptidase (murein5px4px4p) (periplasm), EC 3.4.16.4
   H2O + Three disacharide linked murein units (pentapeptide crosslinked tetrapeptide (A2pm->D-ala) tetrapeptide corsslinked tetrapeptide (A2pm->D-ala)) (middle of chain) → D-Alanine + Three disacharide linked murein units (tetrapeptide crosslinked tetrapeptide (A2pm->D-ala) & tetrapeptide corsslinked tetrapeptide (A2pm->D-ala)) (middle of chain)  (extracellular space)
   Genes: WP_019536694.1

64. Murein polymerizing transglycosylase
   2 Undecaprenyl-diphospho-N-acetylmuramoyl-(N-acetylglucosamine)-L-ala-D-glu-meso-2,6-diaminopimeloyl-D-ala-D-ala → 2 H+ + Two linked disacharide pentapeptide murein units (uncrosslinked, middle of chain) + 2 Undecaprenyl diphosphate  (extracellular space)
   Genes: WP_019536897.1

65. Murein crosslinking transpeptidase 1A:(A2pm->D-ala) (periplasm)
   Two linked disacharide pentapeptide murein units (uncrosslinked, middle of chain) → D-Alanine + Two disacharide linked murein units, pentapeptide crosslinked tetrapeptide (A2pm->D-ala) (middle of chain)  (extracellular space)
   Genes: WP_019536897.1

66. Murein D,D-carboxypeptidase (murein5px4p) (periplasm), EC 3.4.16.4
   H2O + Two disacharide linked murein units, pentapeptide crosslinked tetrapeptide (A2pm->D-ala) (middle of chain) → D-Alanine + Two disacharide linked murein units, tetrapeptide corsslinked tetrapeptide (A2pm->D-ala) (middle of chain)  (extracellular space)
   Genes: WP_019536694.1

67. Murein crosslinking transpeptidase 1B:(A2pm->A2pm) (periplasm)
   Two linked disacharide pentapeptide murein units (uncrosslinked, middle of chain) → D-Alanyl-D-alanine + Two disacharide linked murein units, pentapeptide corsslinked tripeptide (A2pm->A2pm) (middle of chain)  (extracellular space)
   Genes: WP_019536897.1

68. Murein D,D-carboxypeptidase (murein5p5p) (periplasm), EC 3.4.16.4
   H2O + Two linked disacharide pentapeptide murein units (uncrosslinked, middle of chain) → D-Alanine + Two linked disacharide pentapeptide and tetrapeptide murein units (uncrosslinked, middle of chain)  (extracellular space)
   Genes: WP_019536694.1

69. Murein D,D-carboxypeptidase (murein5p4p) (periplasm), EC 3.4.16.4
   H2O + Two linked disacharide pentapeptide and tetrapeptide murein units (uncrosslinked, middle of chain) → D-Alanine + Two linked disacharide tetrapeptide murein units (uncrosslinked, middle of chain)  (extracellular space)
   Genes: WP_019536694.1

70. Ethanolamine ammonia-lyase, EC 4.3.1.7
   Ethanolamine → Acetaldehyde + Ammonium  (cytosol)
   Genes: WP_019537475.1 and WP_019537476.1

71. Fatty-acid-CoA thioesterase (tetradecanoate), EC 3.1.2.2
   H2O + Tetradecanoyl-CoA (n-C14:0CoA) → CoA + H+ + Tetradecanoate (n-C14:0)  (cytosol)
   Genes: WP_019534103.1

72. Fatty-acid-CoA thioesterase (hexadecanoate), EC 3.1.2.22
   H2O + Palmitoyl-CoA (n-C16:0CoA) → CoA + H+ + Hexadecanoate (n-C16:0)  (cytosol)
   Genes: WP_019534103.1

73. Fatty-acid-CoA ligase (tetradecenoate transport via vectoral Co-A coupling)
   ATP [cytosol] + CoA [cytosol] + H+ [periplasm] + Tetradecenoate (n-C14:1) [periplasm] → AMP [cytosol] + H+ [cytosol] + Diphosphate [cytosol] + Tetradecenoyl-CoA (n-C14:1CoA) [cytosol]

74. Fatty-acid-CoA thioesterase (tetradecenoate)
   H2O + Tetradecenoyl-CoA (n-C14:1CoA) → CoA + H+ + Tetradecenoate (n-C14:1)  (cytosol)

75. Fatty-acid-CoA ligase (hexadecenoate transport via vectoral Co-A coupling)
   ATP [cytosol] + CoA [cytosol] + H+ [periplasm] + Hexadecenoate (n-C16:1) [periplasm] → AMP [cytosol] + H+ [cytosol] + Hexadecenoyl-CoA (n-C16:1CoA) [cytosol] + Diphosphate [cytosol]

76. Fatty-acid-CoA thioesterase (hexadecenoate)
   H2O + Hexadecenoyl-CoA (n-C16:1CoA) → CoA + H+ + Hexadecenoate (n-C16:1)  (cytosol)
   Genes: WP_019534103.1

77. Glucosamine-1-phosphate N-acetyltransferase, EC 2.3.1.157
   Acetyl-CoA + D-Glucosamine 1-phosphate → N-Acetyl-D-glucosamine 1-phosphate + CoA + H+  (cytosol)
   Genes: WP_019536489.1

78. UDP-N-acetylglucosamine diphosphorylase, EC 2.7.7.23
   N-Acetyl-D-glucosamine 1-phosphate + H+ + UTP → Diphosphate + UDP-N-acetyl-D-glucosamine  (cytosol)
   Genes: WP_019536489.1

79. UDP-N-acetylglucosamine 1-carboxyvinyltransferase, EC 2.5.1.7
   Phosphoenolpyruvate + UDP-N-acetyl-D-glucosamine → Phosphate + UDP-N-acetyl-3-O-(1-carboxyvinyl)-D-glucosamine  (cytosol)
   Genes: WP_019533076.1 or WP_019535657.1 or WP_019535705.1 or WP_019535723.1

80. UDP-N-acetylenolpyruvoylglucosamine reductase, EC 1.3.1.98
   H+ + NADPH + UDP-N-acetyl-3-O-(1-carboxyvinyl)-D-glucosamine → NADP+ + UDP-N-acetylmuramate  (cytosol)
   Genes: WP_019533075.1

81. UDP-N-acetylmuramoyl-L-alanine synthetase, EC 6.3.2.8
   L-Alanine + ATP + UDP-N-acetylmuramate → ADP + H+ + Phosphate + UDP-N-acetylmuramoyl-L-alanine  (cytosol)
   Genes: WP_019533474.1 or WP_019535347.1

82. UDP-N-acetylmuramoyl-L-alanyl-D-glutamate synthetase, EC 6.3.2.9
   ATP + D-Glutamate + UDP-N-acetylmuramoyl-L-alanine → ADP + H+ + Phosphate + UDP-N-acetylmuramoyl-L-alanyl-D-glutamate  (cytosol)
   Genes: WP_019533072.1

83. UDP-N-acetylmuramoyl-L-alanyl-D-glutamyl-meso-2,6-diaminopimelate synthetase, EC 6.3.2.13
   Meso-2,6-Diaminoheptanedioate + ATP + UDP-N-acetylmuramoyl-L-alanyl-D-glutamate → ADP + H+ + Phosphate + UDP-N-acetylmuramoyl-L-alanyl-D-gamma-glutamyl-meso-2,6-diaminopimelate  (cytosol)
   Genes: WP_019533069.1

84. Alpha-D-glucose cytidylyltransferase, EC 2.7.7.33
   CTP + D-Glucose 1-phosphate + H+ ⇌ Diphosphate + CDP-glucose  (cytosol)
   Genes: WP_019532857.1

85. CDP glucose 4 6 dehydratase, EC 4.2.1.45
   CDP-glucose → H2O + CDP-4-dehydro-6-deoxy-D-glucose  (cytosol)

86. CDP 4 dehydro 6 deoxyglucose reductase
   H+ + NADH + CDP-4-dehydro-6-deoxy-D-glucose → H2O + NAD+ + CDP-4-dehydro-3-6-dideoxy-D-glucose  (cytosol)

87. CDP abequose synthase
   H+ + NADH + CDP-4-dehydro-3-6-dideoxy-D-glucose → NAD+ + CDP-abequose  (cytosol)

88. Glucose-1-phosphate thymidylyltransferase, EC 2.7.7.24
   DTTP + D-Glucose 1-phosphate + H+ → DTDPglucose + Diphosphate  (cytosol)
   Genes: WP_019532838.1 or WP_019532857.1 or WP_019536919.1

89. DTDPglucose 4,6-dehydratase, EC 4.2.1.46
   DTDPglucose → DTDP-4-dehydro-6-deoxy-D-glucose + H2O  (cytosol)
   Genes: WP_019532837.1 or WP_019532852.1 or WP_019532861.1 or WP_019532872.1 or WP_019534269.1

90. DTDP-4-dehydrorhamnose 3,5-epimerase, EC 5.1.3.13
   DTDP-4-dehydro-6-deoxy-D-glucose → DTDP-4-dehydro-6-deoxy-L-mannose  (cytosol)
   Genes: WP_019532835.1

91. DTDP-4-dehydrorhamnose reductase, EC 1.1.1.133
   DTDP-4-dehydro-6-deoxy-L-mannose + H+ + NADPH → DTDP-L-rhamnose + NADP+  (cytosol)
   Genes: WP_019532836.1

92. UTP-glucose-1-phosphate uridylyltransferase (irreversible), EC 2.7.7.9
   D-Glucose 1-phosphate + H+ + UTP → Diphosphate + UDPglucose  (cytosol)
   Genes: WP_019534260.1

93. UDPglucose 6-dehydrogenase, EC 1.1.1.22
   H2O + 2 NAD+ + UDPglucose → 3 H+ + 2 NADH + UDP-D-glucuronate  (cytosol)
   Genes: WP_019532871.1 or WP_019534891.1

94. Glutamine-fructose-6-phosphate transaminase, EC 2.6.1.16
   D-Fructose 6-phosphate + L-Glutamine → D-Glucosamine 6-phosphate + L-Glutamate  (cytosol)
   Genes: WP_019537267.1

95. Phosphoglucosamine mutase, EC 5.4.2.10
   D-Glucosamine 1-phosphate ⇌ D-Glucosamine 6-phosphate  (cytosol)
   Genes: WP_019537266.1

96. Glutamate racemase, EC 5.1.1.3
   D-Glutamate ⇌ L-Glutamate  (cytosol)
   Genes: WP_019533385.1 or WP_019536955.1

97. Murein D,D-carboxypeptidase (murein5p3p) (periplasm), EC 3.4.16.4
   H2O + Two linked disacharide pentapeptide and tripeptide murein units (uncrosslinked, middle of chain) → D-Alanine + Two linked disacharide tetrapeptide and tripeptide murein units (uncrosslinked, middle of chain)  (extracellular space)
   Genes: WP_019536694.1

98. Myo-inositol 1-phosphatase, EC 3.1.3.25
   H2O + 1D-myo-Inositol 1-phosphate → Myo-Inositol + Phosphate  (cytosol)
   Genes: WP_019535803.1

99. O-antigen Acetyl-Transferase
   Acetyl-CoA + Undecaprenyl diphosphate galactose-rhamnose-mannose-abequose → CoA + Undecaprenyl diphosphate galactose-rhamnose-mannose-abequose-acetyl  (cytosol)

100. Undecaprenyl-diphosphatase
   H2O + Undecaprenyl diphosphate → H+ + Phosphate + Undecaprenyl phosphate  (cytosol)
   Genes: WP_019533245.1 or WP_019536237.1 or WP_026326430.1

101. GDP-mannose phyrophosphatase, EC 3.6.1.21
   GDP-D-mannose + H2O → GMP + 2 H+ + D-Mannose 1-phosphate  (cytosol)

102. Mannose-1-phosphate guanylyltransferase (GDP), EC 2.7.7.22
   GDP + H+ + D-Mannose 1-phosphate → GDP-D-mannose + Phosphate  (cytosol)
   Genes: WP_026326831.1

Genes: WP_019532601.1, WP_019533615.1, WP_019535016.1, WP_019535068.1, WP_019537283.1, WP_026326402.1, WP_026326403.1, WP_019537038.1, WP_019537475.1, WP_019537476.1, WP_019534103.1, WP_019536489.1, WP_019532857.1, WP_019532838.1, WP_019536919.1, WP_019534260.1, WP_019537267.1, WP_019533385.1, WP_019536955.1, WP_026326831.1, WP_019536897.1, WP_019536694.1, WP_019535803.1, WP_026326330.1, WP_019537266.1, WP_019532835.1, WP_019532836.1, WP_019532837.1, WP_019532852.1, WP_019532861.1, WP_019532872.1, WP_019534269.1, WP_019533069.1, WP_019533076.1, WP_019535657.1, WP_019535705.1, WP_019535723.1, WP_019533074.1, WP_019536282.1, WP_019533072.1, WP_019533474.1, WP_019535347.1, WP_019533075.1, WP_019533245.1, WP_019536237.1, WP_026326430.1, WP_019532871.1, WP_019534891.1, WP_019533070.1